Urate degradation in Paracoccidioides lutzii

Class: Purine metabolism. Proteins placed by automatic annotation (unreviewed entries).

Sub-pathway: (S)-allantoin from urate
Step 1 of 3: factor independent urate hydroxylase (EC 1.7.3.3). Genes: PAAG_01437 (C1GSE2)
  urate + O2 + H2O = 5-hydroxyisourate + H2O2 [RHEA:21368]
